L-alanine degradation via transaminase pathway in Oryctolagus cuniculus

Class: Amino-acid degradation. Proteins placed by automatic annotation (unreviewed entries).

Sub-pathway: pyruvate from L-alanine
Step 1 of 1: alanine transaminase (EC 2.6.1.2). Genes: GPT2 (G1T9U7)
  L-alanine + 2-oxoglutarate = pyruvate + L-glutamate [RHEA:19453]
